# Carbapenem biosynthesis - Comamonas aquatica
KEGG pathway caqt00332
Organism: Comamonas aquatica (Prokaryotes > Bacteria > Betaproteobacteria > Comamonas)
Projected from a reference pathway through KEGG orthologs, so not all of it need apply to this organism.
Class: Metabolism > Biosynthesis of other secondary metabolites

[Reactions]
  L-Glutamate => L-Glutamyl 5-phosphate. ATP + L-Glutamate <=> ADP + L-Glutamyl 5-phosphate (R00239, EC 2.7.2.11). Catalysed by glutamate 5-kinase: KAQ61_00765.
  L-Glutamyl 5-phosphate => L-Glutamate 5-semialdehyde. L-Glutamate 5-semialdehyde + Orthophosphate + NADP+ <=> L-Glutamyl 5-phosphate + NADPH + H+ (R03313, EC 1.2.1.41). Catalysed by glutamate-5-semialdehyde dehydrogenase: KAQ61_15810.
